Phosphatidylglycerol biosynthesis in Kiloniella litopenaei

Class: Phospholipid metabolism. Proteins placed by automatic annotation (unreviewed entries).

Sub-pathway: phosphatidylglycerol from CDP-diacylglycerol
Step 2 of 2: phosphatidylglycerophosphatase (EC 3.1.3.27). Genes: WH95_18010 (A0A0M2R1G6)
  a 1,2-diacyl-sn-glycero-3-phospho-(1'-sn-glycero-3'-phosphate) + H2O = a 1,2-diacyl-sn-glycero-3-phospho-(1'-sn-glycerol) + phosphate [RHEA:33751]
